Ether lipid metabolism - Agaricus bisporus var. burnettii JB137-S8
KEGG pathway abp00565
Organism: Agaricus bisporus var. burnettii JB137-S8 (Eukaryotes > Fungi > Basidiomycetes > Agaricomycetes)
Projected from a reference pathway through KEGG orthologs, so not all of it need apply to this organism.
Class: Metabolism > Lipid metabolism

## Reactions
* O-1-Alk-1-enyl-2-acyl-sn-glycero-3-phosphoethanolamine <=> 1-Alkenyl-2-acylglycerol. O-1-Alk-1-enyl-2-acyl-sn-glycero-3-phosphoethanolamine + CMP <=> 1-Alkenyl-2-acylglycerol + CDP-ethanolamine (R07384, EC 2.7.8.1). Catalysed by ethanolaminephosphotransferase: AGABI1DRAFT_32259 (AGABI1DRAFT32259).
* O-1-Alk-1-enyl-2-acyl-sn-glycero-3-phosphoethanolamine => 2-Acyl-1-(1-alkenyl)-sn-glycero-3-phosphate. O-1-Alk-1-enyl-2-acyl-sn-glycero-3-phosphoethanolamine + H2O <=> 2-Acyl-1-(1-alkenyl)-sn-glycero-3-phosphate + Ethanolamine (R07385, EC 3.1.4.4). Catalysed by phospholipase D1/2: AGABI1DRAFT_132820 (AGABI1DRAFT132820), AGABI1DRAFT_58967 (AGABI1DRAFT58967).
* 2-Acetyl-1-alkyl-sn-glycero-3-phosphocholine => 1-Organyl-2-lyso-sn-glycero-3-phosphocholine. 2-Acetyl-1-alkyl-sn-glycero-3-phosphocholine + H2O <=> 1-Organyl-2-lyso-sn-glycero-3-phosphocholine + Acetate (R04452, EC 3.1.1.47). Catalysed by platelet-activating factor acetylhydrolase: AGABI1DRAFT_120085 (AGABI1DRAFT120085); platelet-activating factor acetylhydrolase IB subunit alpha: AGABI1DRAFT_111186 (AGABI1DRAFT111186).
* 1-Organyl-2-lyso-sn-glycero-3-phosphocholine => 2-Acetyl-1-alkyl-sn-glycero-3-phosphocholine. Acetyl-CoA + 1-Organyl-2-lyso-sn-glycero-3-phosphocholine <=> CoA + 2-Acetyl-1-alkyl-sn-glycero-3-phosphocholine (R03437, EC 2.3.1.67). Catalysed by lysophospholipid acyltransferase: AGABI1DRAFT_112247 (AGABI1DRAFT112247).
* 1-Alkyl-2-acylglycerol => 1-Alkyl-2-acylglycerophosphoethanolamine. CDP-ethanolamine + 1-Alkyl-2-acylglycerol <=> CMP + 1-Alkyl-2-acylglycerophosphoethanolamine (R06364, EC 2.7.8.1). Catalysed by ethanolaminephosphotransferase: AGABI1DRAFT_32259.
